MapMan bin: Photosynthesis > photophosphorylation > photosystem II > photosynthetic acclimation > non-photochemical quenching (NPQ) > qE/qZ-type quenching > regulatory protein (DLDG1)
Species: Lactuca sativa
Database: MapMan bin assignment (PLAZA 5.0)
Identifier: 1.1.1.5.3.1.5
Parent bin: Photosynthesis > photophosphorylation > photosystem II > photosynthetic acclimation > non-photochemical quenching (NPQ) > qE/qZ-type quenching

Genes assigned to this bin (1):
- Lsat_1_v5_gn_7_57180
